L-isoleucine biosynthesis in Gillisia mitskevichiae

Class: Amino-acid biosynthesis. Proteins placed by automatic annotation (unreviewed entries).

Sub-pathway: 2-oxobutanoate from L-threonine
Step 1 of 1: threonine ammonia-lyase (EC 4.3.1.19). Genes: ilvA (BC962_2457, A0A495PIX1)
  L-threonine = 2-oxobutanoate + NH4(+) [RHEA:22108]

Sub-pathway: L-isoleucine from 2-oxobutanoate
Step 1 of 4: acetolactate synthase (EC 2.2.1.6). Genes: BC962_2460 (A0A495PKI3), BC962_2459 (A0A495PL20)
  2 pyruvate + H(+) = (2S)-2-acetolactate + CO2 [RHEA:25249]
Step 2 of 4: ketol-acid reductoisomerase (NADP(+)) (EC 1.1.1.86); ketol-acid reductoisomerase [NAD(P)(+)] (EC 1.1.1.383). Genes: ilvC (BC962_2458, A0A495PLW0)
  (2R)-2,3-dihydroxy-3-methylbutanoate + NADP(+) = (2S)-2-acetolactate + NADPH + H(+) [RHEA:22068]
  (2R,3R)-2,3-dihydroxy-3-methylpentanoate + NADP(+) = (S)-2-ethyl-2-hydroxy-3-oxobutanoate + NADPH + H(+) [RHEA:13493]
Step 3 of 4: dihydroxy-acid dehydratase (EC 4.2.1.9). Genes: ilvD (BC962_2461, A0A495PMI3)
  (2R)-2,3-dihydroxy-3-methylbutanoate = 3-methyl-2-oxobutanoate + H2O [RHEA:24809]
  (2R,3R)-2,3-dihydroxy-3-methylpentanoate = (S)-3-methyl-2-oxopentanoate + H2O [RHEA:27694]
Step 4 of 4: branched-chain-amino-acid transaminase (EC 2.6.1.42). Genes: BC962_2754 (A0A495P8I9)
  L-leucine + 2-oxoglutarate = 4-methyl-2-oxopentanoate + L-glutamate [RHEA:18321]
  L-valine + 2-oxoglutarate = 3-methyl-2-oxobutanoate + L-glutamate [RHEA:24813]
  L-isoleucine + 2-oxoglutarate = (S)-3-methyl-2-oxopentanoate + L-glutamate [RHEA:24801]
